A KEGG organism pathway
Organism: Candidatus Mycoplasma haematolamae (Prokaryotes > Bacteria > Mycoplasmatota > Mycoplasma)
Genes are placed on KEGG's reference pathway by orthology. The organism may not use every step.
Only part of this genome's gene assignments is listed here.

## Genes
MHLP_01415: F0F1 ATP synthase subunit A [K02108]
MHLP_01420: ATP synthase subunit c [K02110]
MHLP_01590: F0F1 ATP synthase subunit C [K02110]

The pathway described above: Oxidative phosphorylation - Candidatus Mycoplasma haematolamae
KEGG pathway mhl00190
Class: Metabolism > Energy metabolism
